Target: Ston1
Organism: Rattus norvegicus (translated from human by orthology)
Identifier: F1MAC6

Regulation collected from pathway and interaction resources:
- Signalling regulators without a cited paper, each activates Ston1: A0A8I6A6S0, Uhmk1 [Wang]